Lipopolysaccharide biosynthesis in Pseudomonas bijieensis

Class: Bacterial outer membrane biogenesis. Proteins placed by automatic annotation (unreviewed entries).

Member: 3-deoxy-8-phosphooctulonate synthase (EC 2.5.1.55). Genes: kdsA (GN234_12520, A0A6N1CE87)
  D-arabinose 5-phosphate + phosphoenolpyruvate + H2O = 3-deoxy-alpha-D-manno-2-octulosonate-8-phosphate + phosphate [RHEA:14053]
Member: Kdo2-lipid IVA acyltransferase (EC 2.3.1.241). Genes: lpxL (GN234_26105, A0A6N1CMV9)
  an alpha-Kdo-(2->4)-alpha-Kdo-(2->6)-lipid IVA + a fatty acyl-[ACP] = an alpha-Kdo-(2->4)-alpha-Kdo-(2->6)-(acyl)-lipid IVA + holo-[ACP] [RHEA:69396]
